Organism: Arabidopsis thaliana
Source: MapMan bin assignment (PLAZA 5.0)

Genes assigned to this bin (2):
- AT5G40810 (Cytochrome C1 family)
- AT3G27240 (Cytochrome C1 family)

MapMan bin: Cellular respiration > oxidative phosphorylation > cytochrome c reductase complex > component cytochrome c1
Identifier: 2.4.3.2
Parent bin: Cellular respiration > oxidative phosphorylation > cytochrome c reductase complex
